Organism: Mus musculus (translated from human by orthology)
Evidence: text mining, prediction, high-throughput screens or automatic expansion of pathway diagrams; not curated as such by hand

Text-mined or predicted regulation:
- Transcription factors without a cited paper, each regulates transcription of [this gene product]: Cebpa, Ctcf, E2f4, Ets1, Fos, Foxa1, Hnf4a, Mitf, Stat1 [PAZAR, DoRothEA confidence D]; E2f1 [JASPAR, PAZAR, DoRothEA confidence C]

Target: Fgfbp3
Identifier: A0A0R4J0R6